Pantothenate and CoA biosynthesis - Veillonella rogosae
KEGG pathway vrg00770
Organism: Veillonella rogosae (Prokaryotes > Bacteria > other Bacillota > Veillonella)
The steps and any description are KEGG's general ones. This genome's genes are matched to them by orthology.
Class: Metabolism > Metabolism of cofactors and vitamins

[Coenzyme A biosynthesis, pantothenate => CoA (module M00120, complete in this genome)]
Step 1: Pantothenate => D-4'-Phosphopantothenate. ATP + Pantothenate <=> ADP + D-4'-Phosphopantothenate (R03018, EC 2.7.1.33). Catalysed by type III pantothenate kinase: OKW85_06955.
Step 2: D-4'-Phosphopantothenate => (R)-4'-Phosphopantothenoyl-L-cysteine. CTP + D-4'-Phosphopantothenate + L-Cysteine <=> CMP + Diphosphate + (R)-4'-Phosphopantothenoyl-L-cysteine (R04231, EC 6.3.2.5). Catalysed by phosphopantothenoylcysteine decarboxylase / phosphopantothenate---cysteine ligase: coaBC (OKW85_05245).
Step 3: (R)-4'-Phosphopantothenoyl-L-cysteine => Pantetheine 4'-phosphate. (R)-4'-Phosphopantothenoyl-L-cysteine <=> Pantetheine 4'-phosphate + CO2 (R03269, EC 4.1.1.36). Catalysed by phosphopantothenoylcysteine decarboxylase / phosphopantothenate---cysteine ligase: coaBC.
Step 4: Pantetheine 4'-phosphate <=> Dephospho-CoA. ATP + Pantetheine 4'-phosphate <=> Diphosphate + Dephospho-CoA (R03035, EC 2.7.7.3). Catalysed by pantetheine-phosphate adenylyltransferase: coaD (OKW85_05280).
Step 5: Dephospho-CoA => CoA. ATP + Dephospho-CoA <=> ADP + CoA (R00130, EC 2.7.1.24). Catalysed by dephospho-CoA kinase: coaE (OKW85_05595).

[Pantothenate biosynthesis, valine/L-aspartate => pantothenate (module M00119, partly present)]
Step 1: L-Valine <=> 3-Methyl-2-oxobutanoic acid. L-Valine + 2-Oxoglutarate <=> 3-Methyl-2-oxobutanoic acid + L-Glutamate (R01214, EC 2.6.1.42). Catalysed by branched-chain amino acid aminotransferase: OKW85_05780.
Step 2: 3-Methyl-2-oxobutanoic acid => 2-Dehydropantoate. Reaction R01226. No gene is listed for this step.
Step 3: 2-Dehydropantoate <=> (R)-Pantoate. Reaction R02472. No gene is listed for this step.
Step 4: New starting compound: L-Aspartate => beta-Alanine. L-Aspartate <=> beta-Alanine + CO2 (R00489, EC 4.1.1.11). Catalysed by aspartate 1-decarboxylase: OKW85_04810.
Step 5: (R)-Pantoate + beta-Alanine => Pantothenate. ATP + (R)-Pantoate + beta-Alanine <=> AMP + Diphosphate + Pantothenate (R02473, EC 6.3.2.1). Catalysed by pantoate--beta-alanine ligase: panC (OKW85_04805).

[Further reactions]
3-Aminopropanal => beta-Alanine. 3-Aminopropanal + NAD+ + H2O <=> beta-Alanine + NADH + H+ (R00904, EC 1.2.1.3). Catalysed by aldehyde dehydrogenase (NAD+): OKW85_07240.
Pantetheine 4'-phosphate <=> Dephospho-CoA. Dephospho-CoA + H2O <=> Pantetheine 4'-phosphate + AMP (R03036, EC 3.6.1.9). Catalysed by nucleoside triphosphate diphosphatase: mazG (OKW85_02480).
CoA + Apo-[acyl-carrier protein] => Acyl-carrier protein + Adenosine 3',5'-bisphosphate. CoA + Apo-[acyl-carrier protein] <=> Adenosine 3',5'-bisphosphate + Acyl-carrier protein (R01625, EC 2.7.8.7). Catalysed by holo-[acyl-carrier protein] synthase: acpS (OKW85_04230).
Pyruvate => (S)-2-Acetolactate. (S)-2-Acetolactate + CO2 <=> 2 Pyruvate (R00226, EC 2.2.1.6). Catalysed by acetolactate synthase I/II/III large subunit: ilvB (OKW85_02720), ilvB (OKW85_07475); acetolactate synthase I/III small subunit: ilvN (OKW85_07470), ilvN (OKW85_02725).
(S)-2-Acetolactate => (R)-2,3-Dihydroxy-3-methylbutanoate. (R)-2,3-Dihydroxy-3-methylbutanoate + NADP+ <=> (S)-2-Acetolactate + NADPH + H+ (R04439, EC 1.1.1.86). Catalysed by ketol-acid reductoisomerase: ilvC (OKW85_07460).
(R)-2,3-Dihydroxy-3-methylbutanoate => 3-Methyl-2-oxobutanoic acid. (R)-2,3-Dihydroxy-3-methylbutanoate <=> 3-Methyl-2-oxobutanoic acid + H2O (R04441, EC 4.2.1.9). Catalysed by dihydroxy-acid dehydratase: ilvD (OKW85_07485).
5,6-Dihydrouracil => 3-Ureidopropionate. 5,6-Dihydrouracil + H2O <=> 3-Ureidopropionate (R02269, EC 3.5.2.2). Catalysed by dihydropyrimidinase: hydA (OKW85_02980).
3-Ureidopropionate => beta-Alanine. 3-Ureidopropionate + H2O <=> beta-Alanine + CO2 + Ammonia (R00905, EC 3.5.1.6). Catalysed by beta-ureidopropionase / N-carbamoyl-L-amino-acid hydrolase: OKW85_00855.
Pantetheine => Pantetheine 4'-phosphate. ATP + Pantetheine <=> ADP + Pantetheine 4'-phosphate (R02971, EC 2.7.1.33). Catalysed by type III pantothenate kinase: OKW85_06955.
N-((R)-Pantothenoyl)-L-cysteine => (R)-4'-Phosphopantothenoyl-L-cysteine. ATP + N-((R)-Pantothenoyl)-L-cysteine <=> ADP + (R)-4'-Phosphopantothenoyl-L-cysteine (R04391, EC 2.7.1.33). Catalysed by type III pantothenate kinase: OKW85_06955.

[Modules complete in this genome]
Valine/isoleucine biosynthesis, pyruvate => valine / 2-oxobutanoate => isoleucine (M00019)
Coenzyme A biosynthesis, pantothenate => CoA (M00120)
